Carbohydrate metabolism > sucrose metabolism > biosynthesis > sucrose-phosphate phosphatase
Quercus lobata, MapMan bin assignment (PLAZA 5.0)

Identifier: 3.1.2.8
Parent bin: Carbohydrate metabolism > sucrose metabolism > biosynthesis

Genes assigned to this bin (4):
- QL04p049697
- QL04p049703
- QL07p026439
- LOC115953108 (probable sucrose-phosphatase 2)
